Organism: Ancylomarina salipaludis. Proteins placed by automatic annotation (unreviewed entries).

Sub-pathway: dimethylallyl diphosphate from (2E)-4-hydroxy-3-methylbutenyl diphosphate
Step 1 of 1: 4-hydroxy-3-methylbut-2-enyl diphosphate reductase (EC 1.17.7.4). Genes: ispH (EO244_02745, A0A4Q1JQ24)
  dimethylallyl diphosphate + 2 oxidized [2Fe-2S]-[ferredoxin] + H2O = (2E)-4-hydroxy-3-methylbut-2-enyl diphosphate + 2 reduced [2Fe-2S]-[ferredoxin] + 2 H(+) [RHEA:24825]
  isopentenyl diphosphate + 2 oxidized [2Fe-2S]-[ferredoxin] + H2O = (2E)-4-hydroxy-3-methylbut-2-enyl diphosphate + 2 reduced [2Fe-2S]-[ferredoxin] + 2 H(+) [RHEA:24488]

Pathway: dimethylallyl diphosphate biosynthesis (isoprenoid biosynthesis) in Ancylomarina salipaludis.
